Gentiodelphin biosynthesis

Organism: Aegilops tauschii
Source: Plant Reactome R-ATA-1119550; GO: anthocyanin-containing compound biosynthetic process (GO:0009718)

Inferred computationally, by protein orthology, from the curated rice pathway; names of forms and residue numbers follow that pathway's proteins.

Parent pathway: Secondary metabolism

Steps (the source gives no order):

Step 1. delphinidin 3,5,3'-triglucoside+caffeoyl-CoA->delphinidin 3-O-glucosyl-5-O-caffeoylglucoside-3'-O-glucoside+coenzyme A
Reaction: delphinidin 3,5,3'-triglucoside + caffeoyl-CoA => delphinidin 3-O-glucosyl-5-O-caffeoylglucoside-3'-O-glucoside + CoA-SH
Compartment: cytosol
Catalyst: Homologues of transferase family protein (LOC_OS04G54570.1), acyltransferase activity, transferring groups other than amino-acyl groups (EC 2.3.1)
Where:
  delphinidin 3,5,3'-triglucoside = delphinidin 3,3',5-tri-O-glucoside
  CoA-SH = coenzyme A(4-)
  Homologues of transferase family protein (LOC_OS04G54570.1) = any of AET2Gv21159800, AET2Gv21160200, LOC109775833

Step 2. delphinidin-3,5-diglucoside+caffeoyl-CoA->delphinidin 3-O-glucosyl-5-O-caffeoylglucoside+coenzyme A
Reaction: delphinidin-3,5-diglucoside + caffeoyl-CoA => delphinidin 3-O-glucosyl-5-O-caffeoylglucoside + CoA-SH
Compartment: cytosol
Catalyst: Homologues of transferase family protein (LOC_OS04G54570.1), anthocyanin 5-(6'''-hydroxycinnamoyltransferase) activity (EC 2.3.1.153)

Participating genes (3): AET2Gv21159800, AET2Gv21160200, LOC109775833